Pyruvate oxidation in Alloactinosynnema L-07

Genome GCF_900070365.1 (Actinomycetota); 7 of 10 orthologous groups present.

- AcoB, Pyruvate/2-oxoglutarate/acetoin dehydrogenase complex, dehydrogenase (E1) component, beta subunit (COG0022; EC 1.2.4.1): BN1701_RS26005 (WP_054053107.1, 341 aa)
- AceF, Pyruvate/2-oxoglutarate dehydrogenase complex, dihydrolipoamide acyltransferase (E2) component (COG0508; EC 2.3.1.12): BN1701_RS03225 (WP_054045329.1, 558 aa), BN1701_RS21585 (WP_054051635.1, 1234 aa), BN1701_RS26010 (WP_054053109.1, 457 aa)
- PorA, Pyruvate:ferredoxin oxidoreductase or related 2-oxoacid:ferredoxin oxidoreductase, alpha subunit (COG0674; EC 1.2.7.1): BN1701_RS23750 (WP_054052349.1, 632 aa)
- PorB, Pyruvate:ferredoxin oxidoreductase or related 2-oxoacid:ferredoxin oxidoreductase, beta subunit (COG1013; EC 1.2.7.1): BN1701_RS23755 (WP_054052351.1, 352 aa)
- PorG, Pyruvate:ferredoxin oxidoreductase or related 2-oxoacid:ferredoxin oxidoreductase, gamma subunit (COG1014; EC 1.2.7.1): BN1701_RS23750 (WP_054052349.1, 632 aa), BN1701_RS24980 (WP_067520877.1, 1145 aa)
- AcoA, TPP-dependent pyruvate or acetoin dehydrogenase subunit alpha (COG1071; EC 1.2.4.1): BN1701_RS26000 (WP_054053105.1, 400 aa)
- AceE, Pyruvate dehydrogenase complex, dehydrogenase (E1) component (COG2609; EC 1.2.4.1): BN1701_RS03135 (WP_157367747.1, 922 aa)
Not found in this genome: PorD (COG1144), PflD (COG1882), PDC1 (COG3961)
